A KEGG organism pathway
Organism: Simiaoa sunii (Prokaryotes > Bacteria > Clostridia > Simiaoa)
The steps and any description are KEGG's general ones. This genome's genes are matched to them by orthology.

## Genes
H9Q77_00460: hypothetical protein [K01190; EC 3.2.1.23]
H9Q77_01590: beta-galactosidase [K01190; EC 3.2.1.23]
H9Q77_08220: glycoside hydrolase family 2 protein [K01190; EC 3.2.1.23]
H9Q77_14710: DUF4981 domain-containing protein [K01190; EC 3.2.1.23]
H9Q77_15210: DUF4982 domain-containing protein [K01190; EC 3.2.1.23]

Name of this pathway: Other glycan degradation - Simiaoa sunii
KEGG pathway ssun00511
Class: Metabolism > Glycan biosynthesis and metabolism
